Organism: Desulfitobacterium dehalogenans ATCC 51507. Proteins placed by automatic annotation (unreviewed entries).

Sub-pathway: NH(3) and pyruvate from L-alanine
Step 1 of 1: alanine dehydrogenase (EC 1.4.1.1). Genes: Desde_1629 (I4A7U7)
  L-alanine + NAD(+) + H2O = pyruvate + NH4(+) + NADH + H(+) [RHEA:18405]

Pathway: L-alanine degradation via dehydrogenase pathway (amino-acid degradation) in Desulfitobacterium dehalogenans ATCC 51507.
